# Nitrotoluene degradation - Mycobacterium senriense
KEGG pathway mser00633
Organism: Mycobacterium senriense (Prokaryotes > Bacteria > Actinomycetota > Mycobacterium)
Genes are placed on KEGG's reference pathway by orthology. The organism may not use every step.
Only part of this genome's gene assignments is listed here.
Class: Metabolism > Xenobiotics biodegradation and metabolism

## Reactions
2,4-Diamino-6-nitrotoluene => 4-Acetamido-2-amino-6-nitrotoluene. 2,4-Diamino-6-nitrotoluene + Acetyl-CoA <=> 4-Acetamido-2-amino-6-nitrotoluene + CoA (R08036, EC 2.3.1.5). Catalysed by arylamine N-acetyltransferase: nat (MTY59_24340).
